Organism: Macaca mulatta

Ligands in cell-cell communication lists:
- [this receptor]: listed by ConnectomeDB2025; inferred from the human pair; PMID 17392517
- KLRG1: listed by ConnectomeDB2025; inferred from the human pair; PMID 16461340, 19855082

Receptor: CDH1